# Carotenoid biosynthesis - Allorhizobium ampelinum
KEGG pathway avi00906
Organism: Allorhizobium ampelinum (Prokaryotes > Bacteria > Alphaproteobacteria > Allorhizobium)
Derived from the reference map by orthology, which does not show that the pathway is active here.
Class: Metabolism > Metabolism of terpenoids and polyketides

[Reactions]
* Geranylgeranyl diphosphate => Prephytoene diphosphate. 2 Geranylgeranyl diphosphate <=> Diphosphate + Prephytoene diphosphate (R02065, EC 2.5.1.32). Catalysed by 15-cis-phytoene synthase: crtB (Avi_2656).
* Prephytoene diphosphate => 15-cis-Phytoene. Prephytoene diphosphate <=> Diphosphate + 15-cis-Phytoene (R04218, EC 2.5.1.32). Catalysed by 15-cis-phytoene synthase: crtB.
* Prephytoene diphosphate => 15-cis-Phytoene. Prephytoene diphosphate <=> all-trans-Phytoene + Diphosphate (R07270, EC 2.5.1.32). Catalysed by 15-cis-phytoene synthase: crtB.
* Zeaxanthin => Zeaxanthin diglucoside. Zeaxanthin + 2 UDP-glucose <=> Zeaxanthin diglucoside + 2 UDP (R07574, EC 2.4.1.276). Catalysed by zeaxanthin glucosyltransferase: Avi_9626.
